MapMan bin: Coenzyme metabolism > iron-sulfur cluster assembly machinery > mitochondrial ISC system > export machinery
Species: Coffea canephora
Database: MapMan bin assignment (PLAZA 5.0)
Identifier: 7.11.2.3
Parent bin: Coenzyme metabolism > iron-sulfur cluster assembly machinery > mitochondrial ISC system
Child terms with annotated genes: Coenzyme metabolism > iron-sulfur cluster assembly machinery > mitochondrial ISC system > export machinery > transport protein (ATM) (1); Coenzyme metabolism > iron-sulfur cluster assembly machinery > mitochondrial ISC system > export machinery > sulfhydryl oxidase (ERV1) (1)

Coenzyme metabolism > iron-sulfur cluster assembly machinery > mitochondrial ISC system > export machinery > transport protein (ATM) (1):
- Cc01_g15510

Coenzyme metabolism > iron-sulfur cluster assembly machinery > mitochondrial ISC system > export machinery > sulfhydryl oxidase (ERV1) (1):
- Cc02_g19680
